Organism: Flocculibacter collagenilyticus SM1988, genome GCF_016469335.1 (Gammaproteobacteria); 7 of 7 orthologous groups of one pathway present.

- NqrA, Na+-transporting NADH:ubiquinone oxidoreductase, subunit NqrA (COG1726; EC 7.2.1.1): HUU81_RS03925 (WP_199610967.1, 445 aa)
- NqrB, Na+-transporting NADH:ubiquinone oxidoreductase, subunit NqrB (COG1805; EC 7.2.1.1): HUU81_RS03930 (WP_199610968.1, 407 aa)
- NqrC, Na+-transporting NADH:ubiquinone oxidoreductase, subunit NqrC (COG2869; EC 7.2.1.1): HUU81_RS03935 (WP_199610969.1, 261 aa)
- NqrD, Na+-transporting NADH:ubiquinone oxidoreductase, subunit NqrD (COG1347; EC 7.2.1.1): HUU81_RS03940 (WP_199610970.1, 210 aa)
- NqrE, Na+-transporting NADH:ubiquinone oxidoreductase, subunit NqrE (COG2209; EC 7.2.1.1): HUU81_RS03945 (WP_199610971.1, 202 aa)
- NqrF, Na+-transporting NADH:ubiquinone oxidoreductase, subunit NqrF (COG2871; EC 7.2.1.1): HUU81_RS03950 (WP_199610972.1, 408 aa)
- NqrM, Na+-NQR maturation protein NqrM (COG2991): HUU81_RS03960 (WP_199610974.1, 70 aa)

Pathway or system: Na+-translocating NADH dehydrogenase.
